Protoporphyrin-IX biosynthesis in Sphingobacterium psychroaquaticum

Class: Porphyrin-containing compound metabolism. Proteins placed by automatic annotation (unreviewed entries).

Sub-pathway: 5-aminolevulinate from L-glutamyl-tRNA(Glu)
Step 1 of 2: glutamyl-tRNA reductase (EC 1.2.1.70). Genes: hemA (SAMN05660862_2412, A0A1X7K2Q8)
  (S)-4-amino-5-oxopentanoate + tRNA(Glu) + NADP(+) = L-glutamyl-tRNA(Glu) + NADPH + H(+) [RHEA:12344]
Step 2 of 2: glutamate-1-semialdehyde 2,1-aminomutase (EC 5.4.3.8). Genes: hemL (SAMN05660862_1188, A0A1X7IYI3), hemL (SAMN05660862_2415, A0A1X7K142)
  (S)-4-amino-5-oxopentanoate = 5-aminolevulinate [RHEA:14265]

Sub-pathway: coproporphyrinogen-III from 5-aminolevulinate
Step 1 of 4: porphobilinogen synthase (EC 4.2.1.24). Genes: SAMN05660862_2414 (A0A1X7K109)
  2 5-aminolevulinate = porphobilinogen + 2 H2O + H(+) [RHEA:24064]
Step 4 of 4: uroporphyrinogen decarboxylase (EC 4.1.1.37). Genes: hemE (SAMN05660862_3844, A0A1X7LC65)
  uroporphyrinogen III + 4 H(+) = coproporphyrinogen III + 4 CO2 [RHEA:19865]

Sub-pathway: protoporphyrinogen-IX from coproporphyrinogen-III (AdoMet route)
Step 1 of 1: coproporphyrinogen dehydrogenase (EC 1.3.98.3). Genes: SAMN05660862_3522 (A0A1X7L4G0)
  coproporphyrinogen III + 2 S-adenosyl-L-methionine = protoporphyrinogen IX + 2 5'-deoxyadenosine + 2 L-methionine + 2 CO2 [RHEA:15425]

Sub-pathway: protoporphyrin-IX from protoporphyrinogen-IX
Step 1 of 1. Genes: SAMN05660862_3843 (A0A1X7LD97)
  protoporphyrinogen IX + 3 A = protoporphyrin IX + 3 AH2 [RHEA:62000]
